A KEGG organism pathway
Organism: Clostridium neonatale (Prokaryotes > Bacteria > Clostridia > Clostridium)
Projected from a reference pathway through KEGG orthologs, so not all of it need apply to this organism.

Genes
* dnaK (CNEO_3774): Chaperone protein (Heat shock protein 70) (HSP70) [K04043]
* groL (CNEO_0446): 60 kDa chaperonin (Protein Cpn60) (GroEL protein) [K04077; EC 5.6.1.7]
* htpG (CNEO_1290): Chaperone protein, HSP90 [K04079]
* CNEO_TRNA1: tRNA Met [K14230]
* CNEO_TRNA10: tRNA Met [K14230]
* CNEO_TRNA12: tRNA Met [K14230]
* CNEO_TRNA13: tRNA Met [K14230]
* CNEO_TRNA15: tRNA Met [K14230]
* CNEO_TRNA77: tRNA Met [K14230]
* CNEO_TRNA9: tRNA Met [K14230]

The pathway described above: Integrated stress response (ISR) signaling pathway - Clostridium neonatale
KEGG pathway cnn04156
Class: Cellular Processes > Cell growth and death
